Protein neddylation in Dryoscopus gambensis

Class: Protein modification. Proteins placed by automatic annotation (unreviewed entries).

Other members. Genes: Uba3 (DRYGAM_R00379, A0A851DQC5), Nae1 (DRYGAM_R04545, A0A851ENE2)
